L-proline degradation into L-glutamate in Pseudoalteromonas phenolica

Class: Amino-acid degradation. Proteins placed by automatic annotation (unreviewed entries).

Sub-pathway: L-glutamate from L-proline
Step 2 of 2: L-glutamate gamma-semialdehyde dehydrogenase (EC 1.2.1.88); proline dehydrogenase (EC 1.5.5.2). Genes: PP2015_738 (A0A0S2JZ14)
  L-glutamate 5-semialdehyde + NAD(+) + H2O = L-glutamate + NADH + 2 H(+) [RHEA:30235]
  L-proline + a quinone = (S)-1-pyrroline-5-carboxylate + a quinol + H(+) [RHEA:23784]
